# Glycerophospholipid metabolism - Borrelia lusitaniae
KEGG pathway blus00564
Organism: Borrelia lusitaniae (Prokaryotes > Bacteria > Spirochaetota > Borreliella)
The steps and any description are KEGG's general ones. This genome's genes are matched to them by orthology.
Class: Metabolism > Lipid metabolism

Reactions
  Phosphatidate => CDP-diacylglycerol. CTP + Phosphatidate <=> Diphosphate + CDP-diacylglycerol (R01799, EC 2.7.7.41). Catalysed by phosphatidate cytidylyltransferase: QIA24_01290.
  sn-Glycerol 3-phosphate <=> Glycerone phosphate. sn-Glycerol 3-phosphate + NAD+ <=> Glycerone phosphate + NADH + H+ (R00842, EC 1.1.1.94). Catalysed by glycerol-3-phosphate dehydrogenase (NAD(P)+): QIA24_02505.
  1-Acyl-sn-glycerol 3-phosphate => Phosphatidate. Phosphatidate + CoA <=> 1-Acyl-sn-glycerol 3-phosphate + Acyl-CoA (R02241, EC 2.3.1.51). Catalysed by 1-acyl-sn-glycerol-3-phosphate acyltransferase: QIA24_00890.
  sn-Glycerol 3-phosphate <=> Glycerone phosphate. sn-Glycerol 3-phosphate + NADP+ <=> Glycerone phosphate + NADPH + H+ (R00844, EC 1.1.1.94). Catalysed by glycerol-3-phosphate dehydrogenase (NAD(P)+): QIA24_02505.
  sn-Glycerol 3-phosphate <=> Glycerone phosphate. sn-Glycerol 3-phosphate + FAD <=> Glycerone phosphate + FADH2 (R00848, EC 1.1.5.3). Catalysed by glycerol-3-phosphate dehydrogenase: QIA24_01905.
  sn-Glycerol 3-phosphate => 1-Acyl-sn-glycerol 3-phosphate. sn-Glycerol 3-phosphate + Acyl-CoA <=> 1-Acyl-sn-glycerol 3-phosphate + CoA (R00851, EC 2.3.1.15). Catalysed by glycerol-3-phosphate O-acyltransferase: QIA24_02315.
  CDP-diacylglycerol => Phosphatidylglycerophosphate. CDP-diacylglycerol + sn-Glycerol 3-phosphate <=> CMP + Phosphatidylglycerophosphate (R01801, EC 2.7.8.5). Catalysed by CDP-diacylglycerol---glycerol-3-phosphate 3-phosphatidyltransferase: pgsA (QIA24_04340).
  CDP-diacylglycerol => Phosphatidylcholine. CDP-diacylglycerol + Choline <=> CMP + Phosphatidylcholine (R05794, EC 2.7.8.24). Catalysed by phosphatidylcholine synthase: pcsA (QIA24_01935).
